Pathway: Sulfur metabolism - Rathayibacter oskolensis
KEGG pathway roe00920
Organism: Rathayibacter oskolensis (Prokaryotes > Bacteria > Actinomycetota > Rathayibacter)
The steps and any description are KEGG's general ones. This genome's genes are matched to them by orthology.
Class: Metabolism > Energy metabolism

Reactions
* L-Serine => O-Acetyl-L-serine. L-Serine + Acetyl-CoA <=> O-Acetyl-L-serine + CoA (R00586, EC 2.3.1.30). Catalysed by serine O-acetyltransferase: Q0F99_00345, epsC (Q0F99_12320).
* Thiosulfate => Sulfite. Thiosulfate + Cyanide ion <=> Sulfite + Thiocyanate (R01931, EC 2.8.1.1). Catalysed by thiosulfate/3-mercaptopyruvate sulfurtransferase: Q0F99_14205.

Other genes on the map
* Q0F99_08645: aliphatic sulfonate ABC transporter substrate-binding protein [K15553]
* Q0F99_08650: ABC transporter ATP-binding protein [K15555; EC 7.6.2.14]
